Transport, extracellular in Chitinophaga arvensicola DSM 3695
Subsystem of EMBL GEMs Chitinophaga arvensicola DSM 3695, a genome-scale metabolic model of Chitinophaga arvensicola DSM 3695. It holds 47 reactions and 26 genes.
The model file names no subsystems; reactions are grouped by the subsystem or pathway that their identifiers have in BiGG, VMH, KEGG or MetaCyc, so a group may be only a fragment of its pathway.

1. Acetaldehyde reversible transport (ACALDt)
   Acetaldehyde [extracellular space] <=> Acetaldehyde [cytosol]
   Genes: none (spontaneous)

2. N-acetylneuraminate proton symport (ACNAMt2)
   N-Acetylneuraminate [extracellular space] + H+ [extracellular space] => N-Acetylneuraminate [cytosol] + H+ [cytosol]
   Genes: WP_089900236.1 or WP_089903151.1

3. 2 oxoglutarate reversible transport via symport (AKGt2r)
   2-Oxoglutarate [extracellular space] + H+ [extracellular space] <=> 2-Oxoglutarate [cytosol] + H+ [cytosol]
   Genes: WP_089890220.1

4. D arabinose reversible transport (ARAB_Dt)
   D Arabinose [extracellular space] <=> D Arabinose [cytosol]

5. L arganine reversible transport via proton symport (ARGt2r)
   L-Arginine [extracellular space] + H+ [extracellular space] => L-Arginine [cytosol] + H+ [cytosol]
   Genes: WP_089890616.1 or WP_089903161.1

6. ARGtiDF (ARGt5r)
   L-Arginine [extracellular space] <=> L-Arginine [cytosol]
   Genes: WP_089890616.1

7. Aspartate transport via proton symport (2 H) (ASPt2_2)
   L-Aspartate [extracellular space] + 2 H+ [extracellular space] => L-Aspartate [cytosol] + 2 H+ [cytosol]
   Genes: WP_089904078.1

8. L-asparate transport via proton symport (3 H) (ASPt2_3)
   L-Aspartate [extracellular space] + 3 H+ [extracellular space] => L-Aspartate [cytosol] + 3 H+ [cytosol]
   Genes: WP_089896883.1

9. Benzoate transport (diffusion) (BZt)
   Benzoate [extracellular space] <=> Benzoate [cytosol]
   Genes: none (spontaneous)

10. CO2 transporter via diffusion (CO2t)
   CO2 [extracellular space] <=> CO2 [cytosol]
   Genes: none (spontaneous)

11. Deoxyadenosine transport in via proton symport (DADNt2)
   Deoxyadenosine [extracellular space] + H+ [extracellular space] => Deoxyadenosine [cytosol] + H+ [cytosol]
   Genes: WP_089904159.1

12. Deoxycytidine transport in via proton symport (DCYTt2)
   Deoxycytidine [extracellular space] + H+ [extracellular space] => Deoxycytidine [cytosol] + H+ [cytosol]
   Genes: WP_089904159.1

13. Deoxyuridine transport in via proton symport (DURIt2)
   Deoxyuridine [extracellular space] + H+ [extracellular space] => Deoxyuridine [cytosol] + H+ [cytosol]
   Genes: WP_089904159.1

14. Ethanolamine transport via diffusion  extracellular (ETHAt)
   Ethanolamine [extracellular space] <=> Ethanolamine [cytosol]

15. L-fucose transport via proton symport (FUCt)
   L-Fucose [extracellular space] + H+ [extracellular space] <=> L-Fucose [cytosol] + H+ [cytosol]
   Genes: WP_089896341.1

16. Fumarate transport via proton symport (2 H) (FUMt2_2)
   Fumarate [extracellular space] + 2 H+ [extracellular space] => Fumarate [cytosol] + 2 H+ [cytosol]
   Genes: WP_089904078.1

17. Fumarate transport via proton symport (3 H) (FUMt2_3)
   Fumarate [extracellular space] + 3 H+ [extracellular space] => Fumarate [cytosol] + 3 H+ [cytosol]
   Genes: WP_089896883.1

18. D-glucose transport in via proton symport (GLCt2)
   D-Glucose [extracellular space] + H+ [extracellular space] => D-Glucose [cytosol] + H+ [cytosol]
   Genes: WP_089897876.1 or WP_089898291.1

19. Glyceraldehyde facilitated diffusion (GLYALDt)
   D-Glyceraldehyde [extracellular space] <=> D-Glyceraldehyde [cytosol]
   Genes: WP_089903063.1

20. Glycerol transport via channel (GLYCt)
   Glycerol [cytosol] <=> Glycerol [extracellular space]
   Genes: WP_089903063.1

21. Guanine reversible transport via proton symport (GUAt2r)
   Guanine [extracellular space] + H+ [extracellular space] => Guanine [cytosol] + H+ [cytosol]
   Genes: WP_089893221.1

22. H2O transport via diffusion (H2Ot)
   H2O [extracellular space] <=> H2O [cytosol]
   Genes: WP_089891891.1 (can also be spontaneous)

23. H2St
   Hydrogen sulfide [extracellular space] <=> Hydrogen sulfide [cytosol]
   Genes: none (spontaneous)

24. Hypoxanthine reversible transport via proton symport (HXANt2r)
   H+ [extracellular space] + Hypoxanthine [extracellular space] => H+ [cytosol] + Hypoxanthine [cytosol]
   Genes: WP_089893221.1

25. L-idonate transport via proton symport, reversible (IDONt2r), EC 3.6.3
   H+ [extracellular space] + L-Idonate [extracellular space] <=> H+ [cytosol] + L-Idonate [cytosol]
   Genes: WP_089892900.1

26. Potassium reversible transport  via proton symport (Kt2r)
   H+ [extracellular space] + Potassium [extracellular space] => H+ [cytosol] + Potassium [cytosol]
   Genes: WP_089896513.1 or WP_089901667.1

27. Lactose transport via proton symport (LCTSt)
   H+ [extracellular space] + Lactose [extracellular space] <=> H+ [cytosol] + Lactose [cytosol]

28. LYStiDF (LYSt5r)
   L-Lysine [extracellular space] <=> L-Lysine [cytosol]
   Genes: WP_089890616.1

29. Malate transport via proton symport (2 H) (MALt2_2)
   2 H+ [extracellular space] + L-Malate [extracellular space] => 2 H+ [cytosol] + L-Malate [cytosol]
   Genes: WP_089904078.1

30. Malate transport via proton symport (3 H) (MALt2_3)
   3 H+ [extracellular space] + L-Malate [extracellular space] => 3 H+ [cytosol] + L-Malate [cytosol]
   Genes: WP_089896883.1

31. Sodium proton antiporter  HNA is 11 (NAt3_1)
   Sodium [cytosol] + H+ [extracellular space] => H+ [cytosol] + Sodium [extracellular space]
   Genes: WP_089895794.1

32. Ammonia reversible transport (NH4t)
   Ammonium [extracellular space] <=> Ammonium [cytosol]
   Genes: WP_089891305.1 (can also be spontaneous)

33. NMN permease (NMNP)
   NMN [extracellular space] => NMN [cytosol]
   Genes: WP_089892762.1

34. O2 transport  diffusion (O2t)
   O2 [extracellular space] <=> O2 [cytosol]
   Genes: none (spontaneous)

35. Phosphate reversible transport via symport (PIt2r)
   H+ [extracellular space] + Phosphate [extracellular space] <=> H+ [cytosol] + Phosphate [cytosol]
   Genes: WP_089892061.1

36. Pantothenate sodium symporter (PNTOt4)
   Sodium [extracellular space] + (R)-Pantothenate [extracellular space] <=> Sodium [cytosol] + (R)-Pantothenate [cytosol]
   Genes: WP_089904066.1

37. L proline reversible transport via proton symport (PROt2r)
   H+ [extracellular space] + L-Proline [extracellular space] <=> H+ [cytosol] + L-Proline [cytosol]
   Genes: WP_089893539.1

38. Na+/Proline-L symporter (PROt4)
   Sodium [extracellular space] + L-Proline [extracellular space] => Sodium [cytosol] + L-Proline [cytosol]
   Genes: WP_089901237.1

39. Pyridoxine transport via diffusion (PYDXNtr)
   Pyridoxine [extracellular space] <=> Pyridoxine [cytosol]

40. Spermidine transport out via proton antiport (SPMDt3)
   Spermidine [cytosol] + H+ [extracellular space] => H+ [cytosol] + Spermidine [extracellular space]
   Genes: WP_089898241.1

41. Succinate transport via proton symport (2 H) (SUCCt2_2)
   2 H+ [extracellular space] + Succinate [extracellular space] => 2 H+ [cytosol] + Succinate [cytosol]
   Genes: WP_089904078.1

42. Succinate transport via proton symport (SUCCt2r)
   H+ [extracellular space] + Succinate [extracellular space] <=> H+ [cytosol] + Succinate [cytosol]
   Genes: WP_089890220.1 or WP_089904078.1

43. Succintate transport via proton symport (3 H) (SUCCt2_3)
   3 H+ [extracellular space] + Succinate [extracellular space] => 3 H+ [cytosol] + Succinate [cytosol]
   Genes: WP_089896883.1

44. Urea transport via facilitate diffusion (UREAt)
   Urea [extracellular space] <=> Urea [cytosol]
   Genes: WP_089903063.1

45. Uridine transport in via proton symport (URIt2)
   H+ [extracellular space] + Uridine [extracellular space] => H+ [cytosol] + Uridine [cytosol]
   Genes: WP_089904159.1

46. Ornithine transport via diffusion (ORNt)
   Ornithine [extracellular space] <=> Ornithine [cytosol]
   Genes: WP_089890616.1

47. Putrescine/ornithine antiporter (PTRCORNt7)
   Ornithine [cytosol] + Putrescine [extracellular space] <=> Putrescine [cytosol] + Ornithine [extracellular space]
   Genes: WP_089902902.1